Sulfur metabolism in Wenxinia marina DSM 24838
Subsystem of EMBL GEMs Wenxinia marina DSM 24838, a genome-scale metabolic model of Wenxinia marina DSM 24838. It holds 3 reactions and 2 genes.
The model file names no subsystems; reactions are grouped by the subsystem or pathway that their identifiers have in BiGG, VMH, KEGG or MetaCyc, so a group may be only a fragment of its pathway.

1. Adenosine 5'-phosphosulfate reductase; (APSR), EC 1.8.4.10
   Adenosine 5'-phosphosulfate + Reduced thioredoxin => AMP + 2 H+ + Sulfite + Oxidized thioredoxin  (cytosol)
   Genes: WP_018303711.1

2. FMNH2 dependent monooxygenase (FDMOtau)
   Reduced FMN + O2 + Taurine => Aminoacetaldehyde + FMN + H+ + H2O + Sulfite  (cytosol)

3. Aminoacetaldehyde oxidation (ALDD31)
   Aminoacetaldehyde + H2O + Nicotinamide adenine dinucleotide => Glycine + 2 H+ + Nicotinamide adenine dinucleotide - reduced  (cytosol)
   Genes: WP_018301820.1

Genes: WP_018301820.1, WP_018303711.1